A KEGG organism pathway
Organism: Bacillus siamensis (Prokaryotes > Bacteria > Bacilli > Bacillus)
Genes are placed on KEGG's reference pathway by orthology. The organism may not use every step.

[Genes]
nth (CWD84_10715): endonuclease III [K10773; EC 3.2.2.-, 4.2.99.18]
CWD84_01550: uracil-DNA glycosylase [K03648; EC 3.2.2.27]
mutY (CWD84_17490): A/G-specific adenine glycosylase [K03575; EC 3.2.2.31]
CWD84_01225: DNA-3-methyladenine glycosylase [K03652; EC 3.2.2.21]
CWD84_06385: DNA-formamidopyrimidine glycosylase [K10563; EC 3.2.2.23, 4.2.99.18]
CWD84_17965: DNA-3-methyladenine glycosylase 2 family protein [K01247; EC 3.2.2.21]
xth (CWD84_00115): exodeoxyribonuclease III [K01142; EC 3.1.11.2]
CWD84_09235: deoxyribonuclease IV [K01151; EC 3.1.21.2]
CWD84_06380: DNA polymerase I [K02335; EC 2.7.7.7]
recJ (CWD84_07110): single-stranded-DNA-specific exonuclease RecJ [K07462; EC 3.1.-.-]
ligA (CWD84_18510): NAD-dependent DNA ligase LigA [K01972; EC 6.5.1.2]

This pathway is Base excision repair - Bacillus siamensis.
KEGG pathway bsia03410
Class: Genetic Information Processing > Replication and repair
